# Degradation of flavonoids - Alteromonas marina
KEGG pathway amab00946
Organism: Alteromonas marina (Prokaryotes > Bacteria > other Gammaproteobacteria > Alteromonas)
Genes are placed on KEGG's reference pathway by orthology. The organism may not use every step.
Only part of this genome's gene assignments is listed here.
Class: Metabolism > Biosynthesis of other secondary metabolites

Flavonoids are polyphenolic compounds with the C6-C3-C6 skeleton structure. Natural flavonoids, including their O-glycoside and C-glycoside forms, are synthesized as plant secondary metabolites and thus ubiquitously found in foods of plant origin. Because of the potential health benefits of dietary flavonoids, there has been much interest in characterizing the involvement of gut microbiome and identifying key metabolites and their interactions. For example, equol metabolized from soy products is known to have estrogenic activity.

## Reactions
  Daidzin => Daidzein. Daidzin + H2O <=> Daidzein + beta-D-Glucose (R13051, EC 3.2.1.21). Catalysed by beta-glucosidase: ACI7YQ_18065, ACI7YQ_20045; beta-glucosidase: ACI7YQ_18075, ACI7YQ_19310.
  Genistin => Genistein. Genistin + H2O <=> Genistein + beta-D-Glucose (R13052, EC 3.2.1.21). Catalysed by beta-glucosidase: ACI7YQ_18065, ACI7YQ_20045; beta-glucosidase: ACI7YQ_18075, ACI7YQ_19310.
  Rutin => Isoquercitrin. Rutin + H2O <=> Isoquercitrin + beta-L-Rhamnose (R13063, EC 3.2.1.40). Catalysed by alpha-L-rhamnosidase: ACI7YQ_19500, ACI7YQ_19600, ACI7YQ_19860, ACI7YQ_20000.
  Isoquercitrin => Quercetin. Isoquercitrin + H2O <=> Quercetin + beta-D-Glucose (R13065, EC 3.2.1.21). Catalysed by beta-glucosidase: ACI7YQ_18065, ACI7YQ_20045; beta-glucosidase: ACI7YQ_18075, ACI7YQ_19310.
  Naringin => Naringenin 7-O-beta-D-glucoside. Naringin + H2O <=> Naringenin 7-O-beta-D-glucoside + beta-L-Rhamnose (R13064, EC 3.2.1.40). Catalysed by alpha-L-rhamnosidase: ACI7YQ_19500, ACI7YQ_19600, ACI7YQ_19860, ACI7YQ_20000.
  Naringenin 7-O-beta-D-glucoside => Naringenin. Naringenin 7-O-beta-D-glucoside + H2O <=> Naringenin + beta-D-Glucose (R13081, EC 3.2.1.21). Catalysed by beta-glucosidase: ACI7YQ_18065, ACI7YQ_20045; beta-glucosidase: ACI7YQ_18075, ACI7YQ_19310.
